Gut microbiome atlas model msp_0989: Exchange and demand reactions
Organism: unclassified Coprococcus (metagenomic species pangenome msp_0989)
140 reactions.

Boundary reactions, boundary, both ways: Cl-; Cu2+; Mg; Ca2+; H2O; H2; Fe2+; fe3; L-Alanine; L-Arginine; L-Asparagine; L-Aspartate; L-Cysteine; L-Glutamate; L-Glutamine; L-Histidine; L-Isoleucine; L-Leucine; L-Lysine; L-Methionine; L-Phenylalanine; L-Threonine; L-Tryptophan; L-Tyrosine; L-Valine; Glycine; L-Proline; Mn2+; Co2+; Folate; H+; Zn2+; L-Serine.

Boundary reactions, boundary, enters the system: Sulfate; Nitrite; Phosphate; D-Glucose; Adenosine; AMP; Deoxyadenosine; Deoxycytidine; D-Ribose; Heme; HYXN; Inosine; LACT; L-Arabinose; Maltose; Niacin; Pyridoxal; Riboflavin; Sucrose; Thyminose; Uracil; Uridine; D-Arabinose; PAN; D-Fructose; D-Mannose; beta D-Galactose; Starch; Melibiose.

Boundary reactions, boundary, leaves the system: NH3; Biomass; Butyrate; D-Lactate; Ethanol; Formate; L-Lactate; Propionate; CO2; Acetate; Succinate; H2S; Acetaldehyde; Choline; Acetoacetate; Formaldehyde; Fumarate; indol; Isovaleric acid.

Boundary reactions, boundary, closed by default: O2; Allantoin; Amylotriose; BIOT; Cytidine; Cytosine; D-Alanine; Deoxyguanosine; Deoxyinosine; Deoxyuridine; D-Serine; GLUM; Glycerol; GSH; Guanine; Homocysteine; L-Inositol; Ornithine; PPi; XAN; 5'-Deoxyadenosine; Carnosine; Citrate; Cys-Gly; Dulcose; Glycolaldehyde; Maltohexaose; Methanol; N-Acetyl-D-glucosamine; PM; Putrescine; Sorbitol; Spermidine; Taurine; Thiamin; Oxidized glutathione; Adenine; Nicotinamide; 4-Hydroxybenzoate; D-Glutamate; Nitrate; N-Acetyl-D-mannosamine; Siroheme; Menaquinone 7; 2-Demethylmenaquinone 8; Menaquinone 8; Ubiquinone-8; ABEE; Neu5Ac; Nicotinamide ribonucleotide; 1,2-Diacyl-sn-glycerol dioctadecanoyl; Oxalate; L-Fucose; Arabinan; Amylose; Melitose; H2O2; NO; Sulfite.